# ABC transporters - Podospora bellae-mahoneyi
KEGG pathway pbel02010
Organism: Podospora bellae-mahoneyi (Eukaryotes > Fungi > Ascomycetes > Sordariomycetes)
Projected from a reference pathway through KEGG orthologs, so not all of it need apply to this organism.
Only part of this genome's gene assignments is listed here.
Class: Environmental Information Processing > Membrane transport

## Genes
MDL1 (QC761_209660): ATP-binding cassette, subfamily B (MDR/TAP), member 10 [K05657]
QC761_109440: uncharacterized protein [K05658; EC 7.6.2.2]
QC761_311220: hypothetical protein [K05658; EC 7.6.2.2]
HST6 (QC761_511640): ATP-dependent permease [K05658; EC 7.6.2.2]
QC761_611200: hypothetical protein [K05658; EC 7.6.2.2]
QC761_707770: hypothetical protein [K05658; EC 7.6.2.2]
ATM1 (QC761_507360): ATP-binding cassette, subfamily B (MDR/TAP), member 7 [K05662]
YCF1_2 (QC761_0107130): ATP-binding cassette glutathione S-conjugate transporter ycf1 [K05665; EC 7.6.2.3]
QC761_310830: hypothetical protein [K08711]
PXA1 (QC761_103860): ATP-binding cassette long-chain fatty acid transporter pxa1 [K15628; EC 7.6.2.4]
PXA2 (QC761_307490): ATP-binding cassette long-chain fatty acid transporter pxa2 [K15628; EC 7.6.2.4]
